Sulfur relay system - Spiribacter salinus
KEGG pathway ssal04122
Organism: Spiribacter salinus (Prokaryotes > Bacteria > other Gammaproteobacteria > Spiribacter)
The steps and any description are KEGG's general ones. This genome's genes are matched to them by orthology.
Class: Genetic Information Processing > Folding, sorting and degradation

Ubiquitin and ubiquitin-like proteins (Ubls) are signalling messengers that control many cellular functions, such as cell proliferation, apoptosis, and DNA repair. It is suggested that Ub-protein modification evolved from prokaryotic sulfurtransfer systems. Molybdenum cofactor (Moco) and thiamin are sulfur-containing cofactors whose biosynthesis includes a key sulfur transfer step that uses unique sulfur carrier proteins, MoaD and ThiS. Ubiquitin, MoaD, and ThiS are all structurally related proteins whose C-termini are activated through adenylation by homologous E1-like enzymes. s2T biosynthesis may share similar chemistry with Moco and thiamin synthesis. In Saccharomyces cerevisiae, Urm1 and Uba4 function as part of a ubl protein conjugation system, though they have sequence homology to bacterial sulfur-transfer enzymes and the ability to function in sulfur transfer.

Interactions and regulation (reference wiring, genes placed by orthology)
* SPISAL_02960 [iscS] activates SPISAL_00775 [TST]/SPISAL_05260 [TST].
* SPISAL_02960 [iscS] activates SPISAL_01545 [tusA].
* SPISAL_01785 [moaD]/SPISAL_00240 [moaD] binds SPISAL_07100 [moeB].
* SPISAL_01785 [moaD]/SPISAL_00240 [moaD] activates SPISAL_00225 [MOCS2B].
* SPISAL_02960 [iscS] activates SPISAL_07100 [moeB].

Genes
* SPISAL_02960: cysteine desulfurase [K04487; EC 2.8.1.7]
* SPISAL_00775: rhodanese domain-containing protein [K01011; EC 2.8.1.1, 2.8.1.2]
* SPISAL_05260: rhodanese domain-containing protein [K01011; EC 2.8.1.1, 2.8.1.2]
* SPISAL_01545: hypothetical protein [K04085; EC 2.8.1.-]
* mnmA (SPISAL_05840): tRNA-specific 2-thiouridylase MnmA [K00566; EC 2.8.1.13]
* SPISAL_00225: molybdopterin synthase subunit MoaE [K03635; EC 2.8.1.12]
* moaA (SPISAL_00230): molybdenum cofactor biosynthesis protein A [K03639; EC 4.1.99.22]
* SPISAL_01785: sulfur transfer protein ThiS [K03636]
* SPISAL_00240: putative sulfur carrier protein [K03636]
* SPISAL_07100: molybdopterin biosynthesis protein MoeB [K21029; EC 2.7.7.80]
* SPISAL_04210: molybdenum cofactor biosynthesis protein C [K03637; EC 4.6.1.17]
* SPISAL_01725: molybdenum cofactor biosynthesis protein B [K03638; EC 2.7.7.75]
* SPISAL_00975: thiamine biosynthesis protein ThiS [K03154]
